Glyoxylate and dicarboxylate metabolism - Paucilactobacillus oligofermentans
KEGG pathway lol00630
Organism: Paucilactobacillus oligofermentans (Prokaryotes > Bacteria > Bacilli > Paucilactobacillus)
Derived from the reference map by orthology, which does not show that the pathway is active here.
Class: Metabolism > Carbohydrate metabolism

Reactions
* (R)-3-Hydroxybutanoyl-CoA => Crotonoyl-CoA. (R)-3-Hydroxybutanoyl-CoA <=> Crotonoyl-CoA + H2O (R03027, EC 4.2.1.55). Catalysed by 3-hydroxybutyryl-CoA dehydratase: LACOL_1479.
* 2-Phosphoglycolate => Glycolate. 2-Phosphoglycolate + H2O <=> Glycolate + Orthophosphate (R01334, EC 3.1.3.18). Catalysed by phosphoglycolate phosphatase: LACOL_0364.
* Glycine => L-Serine. 5,10-Methylenetetrahydrofolate + Glycine + H2O <=> Tetrahydrofolate + L-Serine (R00945, EC 2.1.2.1). Catalysed by glycine hydroxymethyltransferase: LACOL_1314.
* Glycine => Ammonia. Glycine + Tetrahydrofolate + NAD+ <=> 5,10-Methylenetetrahydrofolate + Ammonia + CO2 + NADH + H+ (R01221, EC 1.4.1.27). Catalysed by dihydrolipoyl dehydrogenase: pdhD (LACOL_1150).
* L-Glutamate => L-Glutamine. ATP + L-Glutamate + Ammonia <=> ADP + Orthophosphate + L-Glutamine (R00253, EC 6.3.1.2). Catalysed by glutamine synthetase: glnA (LACOL_0784).
